Organism: Xenorhabdus eapokensis. Proteins placed by automatic annotation (unreviewed entries).

Sub-pathway: indole and pyruvate from L-tryptophan
Step 1 of 1: tryptophanase (EC 4.1.99.1). Genes: tnaA (Xedl_01061, A0A1Q5TVT8)
  L-tryptophan + H2O = indole + pyruvate + NH4(+) [RHEA:19553]

Pathway: L-tryptophan degradation via pyruvate pathway (amino-acid degradation) in Xenorhabdus eapokensis.
